Adenosylcobalamin biosynthesis in Pilibacter termitis

Class: Cofactor biosynthesis. Proteins placed by automatic annotation (unreviewed entries).

Sub-pathway: adenosylcobalamin from cob(II)yrinate a,c-diamide
Step 2 of 7: corrinoid adenosyltransferase (EC 2.5.1.17). Genes: SAMN02745116_00116 (A0A1T4K6L3)
  2 cob(II)yrinate a,c diamide + reduced [electron-transfer flavoprotein] + 2 ATP = 2 adenosylcob(III)yrinate a,c-diamide + 2 triphosphate + oxidized [electron-transfer flavoprotein] + 3 H(+) [RHEA:11528]
  2 cob(II)alamin + reduced [electron-transfer flavoprotein] + 2 ATP = 2 adenosylcob(III)alamin + 2 triphosphate + oxidized [electron-transfer flavoprotein] + 3 H(+) [RHEA:28671]
